Valine, leucine and isoleucine degradation in Fictibacillus macauensis ZFHKF 1
Subsystem of EMBL GEMs Fictibacillus macauensis ZFHKF 1, a genome-scale metabolic model of Fictibacillus macauensis ZFHKF 1. It holds 7 reactions and 9 genes.
The model file names no subsystems; reactions are grouped by the subsystem or pathway that their identifiers have in BiGG, VMH, KEGG or MetaCyc, so a group may be only a fragment of its pathway.

1. 3-hydroxyacyl-CoA dehydratase (3-hydroxyisobutyryl-CoA) (mitochondria), EC 4.2.1.17
   H2O + 2-Methylprop-2-enoyl-CoA -> (S)-3-Hydroxyisobutyryl-CoA  (cytosol)

2. 2 Methylprop 2 enoyl CoA  2 Methylbut 2 enoyl CoA, EC 4.2.1.17
   H2O + Trans-2-Methylbut-2-enoyl-CoA <-> (S)-3-Hydroxy-2-methylbutyryl-CoA  (cytosol)
   Genes: WP_007201748.1 or WP_007202429.1

3. 3 hydroxyacyl CoA dehydrogenase  2 Methylacetoacetyl CoA, EC 1.1.1.35
   NAD+ + (S)-3-Hydroxy-2-methylbutyryl-CoA <-> H+ + NADH + 2-Methyl-3-acetoacetyl-CoA  (cytosol)
   Genes: WP_007200653.1

4. 2-Methylacetyl-CoA thiolase, EC 2.3.1.9
   CoA + 2-Methyl-3-acetoacetyl-CoA -> Acetyl-CoA + Propanoyl-CoA  (cytosol)
   Genes: WP_007200276.1 or WP_007200654.1

5. 2-oxoisovalerate dehydrogenase (acylating; 4-methyl-2-oxopentaoate), EC 1.2.1.25
   4-Methyl-2-oxopentanoate + CoA + NAD+ -> CO2 + NADH + Isovaleryl-CoA  (cytosol)
   Genes: WP_007200299.1 and WP_007200300.1 and WP_007200301.1 and WP_007200302.1

6. 2-oxoisovalerate dehydrogenase (acylating; 3-methyl-2-oxobutanoate), EC 1.2.1.25
   3-Methyl-2-oxobutanoate + CoA + NAD+ -> CO2 + NADH + Isobutyryl-CoA  (cytosol)
   Genes: WP_007200299.1 and WP_007200300.1 and WP_007200301.1 and WP_007200302.1

7. 2-oxoisovalerate dehydrogenase (acylating; 3-methyl-2-oxopentanoate), EC 1.2.1.25
   (S)-3-Methyl-2-oxopentanoate + CoA + NAD+ -> CO2 + NADH + 2-Methylbutanoyl-CoA  (cytosol)
   Genes: WP_007200299.1 and WP_007200300.1 and WP_007200301.1 and WP_007200302.1